L-histidine biosynthesis in Novilysobacter ciconiae

Class: Amino-acid biosynthesis. Proteins placed by automatic annotation (unreviewed entries).

Sub-pathway: L-histidine from 5-phospho-alpha-D-ribose 1-diphosphate
Step 1 of 9: ATP phosphoribosyltransferase (EC 2.4.2.17). Genes: hisG (INQ41_05425, A0A7S6UHL7)
  1-(5-phospho-beta-D-ribosyl)-ATP + diphosphate = 5-phospho-alpha-D-ribose 1-diphosphate + ATP [RHEA:18473]
Step 3 of 9: phosphoribosyl-AMP cyclohydrolase (EC 3.5.4.19); phosphoribosyl-ATP diphosphatase (EC 3.6.1.31). Genes: hisI (INQ41_05460, A0A7S6ZT13)
  1-(5-phospho-beta-D-ribosyl)-5'-AMP + H2O = 1-(5-phospho-beta-D-ribosyl)-5-[(5-phospho-beta-D-ribosylamino)methylideneamino]imidazole-4-carboxamide [RHEA:20049]
  1-(5-phospho-beta-D-ribosyl)-ATP + H2O = 1-(5-phospho-beta-D-ribosyl)-5'-AMP + diphosphate + H(+) [RHEA:22828]
Step 4 of 9: 1-(5-phosphoribosyl)-5-[(5-phosphoribosylamino)methylideneamino]imidazole-4-carboxamide isomerase (EC 5.3.1.16). Genes: hisA (INQ41_05450, A0A7S6UHN4)
  1-(5-phospho-beta-D-ribosyl)-5-[(5-phospho-beta-D-ribosylamino)methylideneamino]imidazole-4-carboxamide = 5-[(5-phospho-1-deoxy-D-ribulos-1-ylimino)methylamino]-1-(5-phospho-beta-D-ribosyl)imidazole-4-carboxamide [RHEA:15469]
Step 5 of 9: imidazole glycerol-phosphate synthase (EC 4.3.2.10). Genes: hisF (INQ41_05455, A0A7S6ZT14)
  5-[(5-phospho-1-deoxy-D-ribulos-1-ylimino)methylamino]-1-(5-phospho-beta-D-ribosyl)imidazole-4-carboxamide + L-glutamine = D-erythro-1-(imidazol-4-yl)glycerol 3-phosphate + 5-amino-1-(5-phospho-beta-D-ribosyl)imidazole-4-carboxamide + L-glutamate + H(+) [RHEA:24793]
Step 5 of 9: imidazole glycerol-phosphate synthase (EC 4.3.2.10); glutaminase (EC 3.5.1.2). Genes: hisH (INQ41_05445, A0A7S6UHR3)
  5-[(5-phospho-1-deoxy-D-ribulos-1-ylimino)methylamino]-1-(5-phospho-beta-D-ribosyl)imidazole-4-carboxamide + L-glutamine = D-erythro-1-(imidazol-4-yl)glycerol 3-phosphate + 5-amino-1-(5-phospho-beta-D-ribosyl)imidazole-4-carboxamide + L-glutamate + H(+) [RHEA:24793]
  L-glutamine + H2O = L-glutamate + NH4(+) [RHEA:15889]
Step 6 of 9: imidazoleglycerol-phosphate dehydratase (EC 4.2.1.19); histidinol-phosphatase (EC 3.1.3.15). Genes: hisB (INQ41_05440, A0A7S6UI90)
  D-erythro-1-(imidazol-4-yl)glycerol 3-phosphate = 3-(imidazol-4-yl)-2-oxopropyl phosphate + H2O [RHEA:11040]
  L-histidinol phosphate + H2O = L-histidinol + phosphate [RHEA:14465]
Step 7 of 9: histidinol-phosphate transaminase (EC 2.6.1.9). Genes: hisC (INQ41_05435, A0A7S6ZTJ1)
  L-histidinol phosphate + 2-oxoglutarate = 3-(imidazol-4-yl)-2-oxopropyl phosphate + L-glutamate [RHEA:23744]
Step 9 of 9: histidinol dehydrogenase (EC 1.1.1.23). Genes: hisD (INQ41_05430, A0A7S6UHL2)
  L-histidinol + 2 NAD(+) + H2O = L-histidine + 2 NADH + 3 H(+) [RHEA:20641]
